Organism: Marininema halotolerans. Proteins placed by automatic annotation (unreviewed entries).

Sub-pathway: menaquinol from 1,4-dihydroxy-2-naphthoate
Step 1 of 2: 1,4-dihydroxy-2-naphthoate polyprenyltransferase (EC 2.5.1.74). Genes: menA (SAMN05444972_10214, A0A1I6PMC8)
  an all-trans-polyprenyl diphosphate + 1,4-dihydroxy-2-naphthoate + H(+) = a 2-demethylmenaquinol + CO2 + diphosphate [RHEA:26478]
Step 2 of 2: demethylmenaquinone methyltransferase (EC 2.1.1.163). Genes: menG (SAMN05444972_11226, A0A1I6TYS4)
  a 2-demethylmenaquinol + S-adenosyl-L-methionine = a menaquinol + S-adenosyl-L-homocysteine + H(+) [RHEA:42640]

Not placed at a step:
Member: o-succinylbenzoate synthase (EC 4.2.1.113). Genes: menC (SAMN05444972_1028, A0A1I6PLZ9)
  (1R,6R)-6-hydroxy-2-succinyl-cyclohexa-2,4-diene-1-carboxylate = 2-succinylbenzoate + H2O [RHEA:10196]
Member: o-succinylbenzoate--CoA ligase (EC 6.2.1.26). Genes: menE (SAMN05444972_1029, A0A1I6PM45)
  2-succinylbenzoate + ATP + CoA = 2-succinylbenzoyl-CoA + AMP + diphosphate [RHEA:17009]
Member: 2-succinyl-5-enolpyruvyl-6-hydroxy-3-cyclohexene-1-carboxylic-acid synthase (EC 2.2.1.9). Genes: menD (SAMN05444972_10213, A0A1I6PM95)
  isochorismate + 2-oxoglutarate + H(+) = 5-enolpyruvoyl-6-hydroxy-2-succinyl-cyclohex-3-ene-1-carboxylate + CO2 [RHEA:25593]
Member: 2-succinyl-6-hydroxy-2,4-cyclohexadiene-1-carboxylate synthase (EC 4.2.99.20). Genes: menH (SAMN05444972_10212, A0A1I6PMA9)
  5-enolpyruvoyl-6-hydroxy-2-succinyl-cyclohex-3-ene-1-carboxylate = (1R,6R)-6-hydroxy-2-succinyl-cyclohexa-2,4-diene-1-carboxylate + pyruvate [RHEA:25597]
Member: 1,4-dihydroxy-2-naphthoyl-CoA synthase (EC 4.1.3.36). Genes: menB (SAMN05444972_10211, A0A1I6PM94)
  2-succinylbenzoyl-CoA + H(+) = 1,4-dihydroxy-2-naphthoyl-CoA + H2O [RHEA:26562]

Pathway: menaquinone biosynthesis (quinol/quinone metabolism) in Marininema halotolerans.
